MapMan bin: Cellular respiration > oxidative phosphorylation > cytochrome c reductase complex > MPP-type peptidase component
Species: Arabidopsis thaliana
Database: MapMan bin assignment (Mercator4 X4, Ensembl Plants 39)
Identifier: 2.4.3.3
Parent bin: Cellular respiration > oxidative phosphorylation > cytochrome c reductase complex
Child terms with annotated genes: Cellular respiration > oxidative phosphorylation > cytochrome c reductase complex > MPP-type peptidase component > alpha subunit (1)

Cellular respiration > oxidative phosphorylation > cytochrome c reductase complex > MPP-type peptidase component > alpha subunit (1):
AT1G51980
